A KEGG organism pathway
Organism: Citrobacter youngae (Prokaryotes > Bacteria > Enterobacteria > Citrobacter)
Genes are placed on KEGG's reference pathway by orthology. The organism may not use every step.

## Reaction sequence 1
1) Pyruvate + Thiamin diphosphate => 2-(alpha-Hydroxyethyl)thiamine diphosphate. Pyruvate + Thiamin diphosphate <=> 2-(alpha-Hydroxyethyl)thiamine diphosphate + CO2 (R00014, EC 1.2.4.1). Catalysed by pyruvate dehydrogenase E1 component: aceE (CD187_19950).
2) 2-(alpha-Hydroxyethyl)thiamine diphosphate + Enzyme N6-(lipoyl)lysine <=> [Dihydrolipoyllysine-residue acetyltransferase] S-acetyldihydrolipoyllysine + Thiamin diphosphate (R03270, EC 1.2.4.1). Catalysed by pyruvate dehydrogenase E1 component: aceE.
3) [Dihydrolipoyllysine-residue acetyltransferase] S-acetyldihydrolipoyllysine <=> Acetyl-CoA + Enzyme N6-(dihydrolipoyl)lysine. Acetyl-CoA + Enzyme N6-(dihydrolipoyl)lysine <=> CoA + [Dihydrolipoyllysine-residue acetyltransferase] S-acetyldihydrolipoyllysine (R02569, EC 2.3.1.12). Catalysed by pyruvate dehydrogenase E2 component (dihydrolipoyllysine-residue acetyltransferase): aceF (CD187_19945).
* Alternative to steps 1-3: Pyruvate => Acetyl-CoA. Pyruvate + CoA + NAD+ <=> Acetyl-CoA + CO2 + NADH + H+ (R00209, EC 1.2.1.104). Catalysed by pyruvate dehydrogenase E1 component: aceE; dihydrolipoyl dehydrogenase: lpdA (CD187_19940); pyruvate dehydrogenase E2 component (dihydrolipoyllysine-residue acetyltransferase): aceF. Alternatively: 2 Reduced ferredoxin + Acetyl-CoA + CO2 + 2 H+ <=> 2 Oxidized ferredoxin + Pyruvate + CoA (R01196, EC 1.2.7.1). Catalysed by pyruvate-ferredoxin/flavodoxin oxidoreductase: nifJ (CD187_11260). Alternatively: Pyruvate + CoA + Oxidized flavodoxin <=> Acetyl-CoA + CO2 + Reduced flavodoxin (R10866, EC 1.2.8.1). Catalysed by pyruvate-ferredoxin/flavodoxin oxidoreductase: nifJ.
4) Enzyme N6-(dihydrolipoyl)lysine <=> Enzyme N6-(lipoyl)lysine. Enzyme N6-(dihydrolipoyl)lysine + NAD+ <=> Enzyme N6-(lipoyl)lysine + NADH + H+ (R07618, EC 1.8.1.4). Catalysed by dihydrolipoyl dehydrogenase: lpdA.

## Reaction sequence 2
1) Acetyl-CoA <=> Acetyl phosphate. Acetyl-CoA + Orthophosphate <=> CoA + Acetyl phosphate (R00230, EC 2.3.1.8). Catalysed by phosphotransacetylase: pta (CD187_07035); phosphate acetyltransferase: CD187_07675.
2) Acetyl phosphate <=> Acetate. ATP + Acetate <=> ADP + Acetyl phosphate (R00315, EC 2.7.2.1). Catalysed by acetate kinase: CD187_07680.

## Reaction sequence 3
1) Phosphoenolpyruvate + CO2 => Oxaloacetate. Orthophosphate + Oxaloacetate <=> H2O + Phosphoenolpyruvate + CO2 (R00345, EC 4.1.1.31). Catalysed by phosphoenolpyruvate carboxylase: CD187_22905.
2) Oxaloacetate <=> (S)-Malate. (S)-Malate + NAD+ <=> Oxaloacetate + NADH + H+ (R00342, EC 1.1.1.37). Catalysed by malate dehydrogenase: CD187_02395.

## Further reactions
* (S)-Malate <=> Pyruvate + CO2. (S)-Malate + NADP+ <=> Pyruvate + CO2 + NADPH + H+ (R00216, EC 1.1.1.40). Catalysed by malate dehydrogenase (oxaloacetate-decarboxylating)(NADP+): CD187_07010.
* Pyruvate <=> Phosphoenolpyruvate. ATP + Pyruvate + H2O <=> AMP + Phosphoenolpyruvate + Orthophosphate (R00199, EC 2.7.9.2). Catalysed by pyruvate, water dikinase: CD187_13385.
* Phosphoenolpyruvate => Pyruvate. ATP + Pyruvate <=> ADP + Phosphoenolpyruvate (R00200, EC 2.7.1.40). Catalysed by pyruvate kinase: pyk (CD187_09920), CD187_13240.
* Acetyl phosphate => Acetate. Acetyl phosphate + H2O <=> Acetate + Orthophosphate (R00317, EC 3.6.1.7). Catalysed by acylphosphatase: CD187_14995.
* Acetyl-CoA + Formate <=> Pyruvate. Acetyl-CoA + Formate <=> CoA + Pyruvate (R00212, EC 2.3.1.54). Catalysed by formate C-acetyltransferase: pflB (CD187_02970), pflB (CD187_15300).
* Acetate <=> Acetyl adenylate. ATP + Acetate <=> Diphosphate + Acetyl adenylate (R00316, EC 6.2.1.1). Catalysed by acetyl-CoA synthetase: acs (CD187_22205).
* Acetyl adenylate <=> Acetyl-CoA. Acetyl adenylate + CoA <=> AMP + Acetyl-CoA (R00236, EC 6.2.1.1). Catalysed by acetyl-CoA synthetase: acs.
* Acetyl-CoA => Acetoacetyl-CoA. 2 Acetyl-CoA <=> CoA + Acetoacetyl-CoA (R00238, EC 2.3.1.9). Catalysed by acetyl-CoA C-acetyltransferase: CD187_04610, CD187_11835.
* Acetyl-CoA => (S)-Malate. (S)-Malate + CoA <=> Acetyl-CoA + H2O + Glyoxylate (R00472, EC 2.3.3.9). Catalysed by malate synthase: CD187_22585.
* (S)-Malate <=> Pyruvate. (S)-Malate + NAD+ <=> Pyruvate + CO2 + NADH + H+ (R00214, EC 1.1.1.38). Catalysed by malate dehydrogenase (oxaloacetate-decarboxylating): CD187_11805, CD187_12950.
* Pyruvate => Acetate. Pyruvate + Ubiquinone + H2O <=> Acetate + Ubiquinol + CO2 (R03145, EC 1.2.5.1). Catalysed by pyruvate dehydrogenase (quinone): CD187_08690.
* Acetyl-CoA => Malonyl-CoA. ATP + Acetyl-CoA + HCO3- <=> ADP + Orthophosphate + Malonyl-CoA (R00742, EC 6.4.1.2). Catalysed by acetyl-CoA carboxylase, biotin carboxylase subunit: accC (CD187_02280); acetyl-CoA carboxylase carboxyl transferase subunit alpha: accA (CD187_19560); acetyl-CoA carboxylase carboxyl transferase subunit beta: accD (CD187_07575); acetyl-CoA carboxylase biotin carboxyl carrier protein: accB (CD187_02285).
* Acetyl-CoA => alpha-Isopropylmalate. alpha-Isopropylmalate + CoA <=> Acetyl-CoA + 3-Methyl-2-oxobutanoic acid + H2O (R01213, EC 2.3.3.13). Catalysed by 2-isopropylmalate synthase: CD187_20150.
* Pyruvate <=> (R)-Lactate. (R)-Lactate + Quinone <=> Pyruvate + Hydroquinone (R11591, EC 1.1.5.12). Catalysed by D-lactate dehydrogenase (quinone): CD187_08470.
* (R)-Lactate <=> Pyruvate. (R)-Lactate + NAD+ <=> Pyruvate + NADH + H+ (R00704, EC 1.1.1.28). Catalysed by D-lactate dehydrogenase (quinone): CD187_08470; D-lactate dehydrogenase: CD187_11280.
* Oxaloacetate <=> Phosphoenolpyruvate. ATP + Oxaloacetate <=> ADP + Phosphoenolpyruvate + CO2 (R00341, EC 4.1.1.49). Catalysed by phosphoenolpyruvate carboxykinase (ATP): pckA (CD187_01575).
* Phosphoenolpyruvate => Pyruvate. Nucleoside triphosphate + Pyruvate <=> NDP + Phosphoenolpyruvate (R02320, EC 2.7.1.40). Catalysed by pyruvate kinase: pyk, CD187_13240.
* (S)-Malate <=> Fumarate. (S)-Malate <=> Fumarate + H2O (R01082, EC 4.2.1.2). Catalysed by fumarate hydratase D: CD187_13190; fumarate hydratase, class I: CD187_12610, CD187_16590, CD187_21895; fumarate hydratase, class II: fumC (CD187_12605).
* Fumarate => Succinate. Quinone + Succinate <=> Hydroquinone + Fumarate (R02164, EC 1.3.5.1). Catalysed by succinate dehydrogenase flavoprotein subunit: CD187_21720; succinate dehydrogenase iron-sulfur subunit: CD187_21725; succinate dehydrogenase subunit C: CD187_21730; succinate dehydrogenase subunit D: CD187_21735.
* (S)-Malate <=> Oxaloacetate. (S)-Malate + FAD <=> Oxaloacetate + FADH2 (R01257, EC 1.1.5.4). Catalysed by malate dehydrogenase (quinone): mqo (CD187_08015).
* (S)-Lactate => Pyruvate. (S)-Lactate + 2 Ferricytochrome c <=> Pyruvate + 2 Ferrocytochrome c + 2 H+ (R00196, EC 1.1.2.3). Catalysed by L-lactate dehydrogenase (cytochrome): lldD (CD187_00675).
* Ethanol <=> Acetaldehyde. Ethanol + NADP+ <=> Acetaldehyde + NADPH + H+ (R00746, EC 1.1.1.2). Catalysed by alcohol/geraniol dehydrogenase (NADP+): CD187_21120; alcohol dehydrogenase (NADP+): CD187_11165.
* Acetaldehyde <=> Acetyl-CoA. Acetaldehyde + CoA + NAD+ <=> Acetyl-CoA + NADH + H+ (R00228, EC 1.2.1.10). Catalysed by aldehyde dehydrogenase: CD187_07050; acetaldehyde dehydrogenase / alcohol dehydrogenase: CD187_10745; acetaldehyde dehydrogenase: CD187_18575.
* Acetaldehyde <=> Acetate. Acetaldehyde + NADP+ + H2O <=> Acetate + NADPH + H+ (R00711, EC 1.2.1.-). Catalysed by aldehyde dehydrogenase: CD187_00765.
* Ethanol <=> Acetaldehyde. Ethanol + NAD+ <=> Acetaldehyde + NADH + H+ (R00754, EC 1.1.1.1). Catalysed by S-(hydroxymethyl)glutathione dehydrogenase / alcohol dehydrogenase: CD187_11385; alcohol dehydrogenase: CD187_07060; acetaldehyde dehydrogenase / alcohol dehydrogenase: CD187_10745; alcohol dehydrogenase: CD187_00760, fucO (CD187_23225).
* (R)-S-Lactoylglutathione => (R)-Lactate. (R)-S-Lactoylglutathione + H2O <=> Glutathione + (R)-Lactate (R01736, EC 3.1.2.6). Catalysed by hydroxyacylglutathione hydrolase: CD187_15175, CD187_19420.
* (R)-Lactaldehyde <=> Methylglyoxal. (R)-Lactaldehyde + NAD+ <=> Methylglyoxal + NADH + H+ (R02527, EC 1.1.1.79). Catalysed by glyoxylate/hydroxypyruvate reductase: CD187_14775.
* Methylglyoxal => Pyruvate. Methylglyoxal + NAD+ + H2O <=> Pyruvate + NADH + H+ (R00203, EC 1.2.1.22). Catalysed by lactaldehyde dehydrogenase / glycolaldehyde dehydrogenase: CD187_11325.
* (S)-Lactaldehyde => (S)-Lactate. (S)-Lactaldehyde + NAD+ + H2O <=> (S)-Lactate + NADH + H+ (R01446, EC 1.2.1.22). Catalysed by lactaldehyde dehydrogenase / glycolaldehyde dehydrogenase: CD187_11325.
* (R)-S-Lactoylglutathione <=> Methylglyoxal. (R)-S-Lactoylglutathione <=> Glutathione + Methylglyoxal (R02530, EC 4.4.1.5). Catalysed by lactoylglutathione lyase: CD187_11150, CD187_12800.

## Other genes on the map
* CD187_00890: bifunctional glyoxylate/hydroxypyruvate reductase B [K00090; EC 1.1.1.79, 1.1.1.81, 1.1.1.215]
* CD187_10245: isomerase/hydrolase [K29029; EC 5.3.2.2]

This pathway is Pyruvate metabolism - Citrobacter youngae.
KEGG pathway cyo00620
Class: Metabolism > Carbohydrate metabolism

## Modules complete in this genome
* Phosphate acetyltransferase-acetate kinase pathway, acetyl-CoA => acetate (M00579)
* CAM (Crassulacean acid metabolism), dark (M00168)
* Pyruvate oxidation, pyruvate => acetyl-CoA (M00307)
